Solute transport > primary active transport > P-type ATPase superfamily > P5 family
Lolium perenne, MapMan bin assignment (PLAZA 5.0)

Identifier: 24.1.2.5
Parent bin: Solute transport > primary active transport > P-type ATPase superfamily
Child terms with annotated genes: Solute transport > primary active transport > P-type ATPase superfamily > P5 family > P5-type cation-transporting ATPase (MIA) (1)

Solute transport > primary active transport > P-type ATPase superfamily > P5 family > P5-type cation-transporting ATPase (MIA) (1):
V3.Lp_chr1_0G12868
